Fatty acid beta-oxidation in Psilopogon haemacephalus

Class: Lipid metabolism. Proteins placed by automatic annotation (unreviewed entries).

Member: carnitine O-palmitoyltransferase (EC 2.3.1.21); carnitine O-octanoyltransferase (EC 2.3.1.137). Genes: Cpt2 (PSIHAE_R09420, A0A7K9CII5)
  (R)-carnitine + hexadecanoyl-CoA = O-hexadecanoyl-(R)-carnitine + CoA [RHEA:12661]
  octanoyl-CoA + (R)-carnitine = O-octanoyl-(R)-carnitine + CoA [RHEA:17177]
  4,8-dimethylnonanoyl-CoA + (R)-carnitine = O-4,8-dimethylnonanoyl-(R)-carnitine + CoA [RHEA:44860]
  tetradecanoyl-CoA + (R)-carnitine = O-tetradecanoyl-(R)-carnitine + CoA [RHEA:44832]
  decanoyl-CoA + (R)-carnitine = O-decanoyl-(R)-carnitine + CoA [RHEA:44828]
  (R)-carnitine + octadecanoyl-CoA = O-octadecanoyl-(R)-carnitine + CoA [RHEA:44840]
  dodecanoyl-CoA + (R)-carnitine = O-dodecanoyl-R-carnitine + CoA [RHEA:40279]
  (R)-carnitine + (9Z)-octadecenoyl-CoA = O-(9Z)-octadecenoyl-(R)-carnitine + CoA [RHEA:44856]
  eicosanoyl-CoA + (R)-carnitine = O-eicosanoyl-(R)-carnitine + CoA [RHEA:44844]
  (9Z)-tetradecenoyl-CoA + (R)-carnitine = O-(9Z)-tetradecenoyl-(R)-carnitine + CoA [RHEA:44848]
  (5Z)-tetradecenoyl-CoA + (R)-carnitine = O-(5Z)-tetradecenoyl-(R)-carnitine + CoA [RHEA:44852]
Member: enoyl-CoA hydratase (EC 4.2.1.17); long-chain-3-hydroxyacyl-CoA dehydrogenase (EC 1.1.1.211). Genes: Hadha (PSIHAE_R07354, A0A7K9BT03)
  a (3S)-3-hydroxyacyl-CoA = a (2E)-enoyl-CoA + H2O [RHEA:16105]
  a 4-saturated-(3S)-3-hydroxyacyl-CoA = a (3E)-enoyl-CoA + H2O [RHEA:20724]
  (3S)-hydroxyhexadecanoyl-CoA + NAD(+) = 3-oxohexadecanoyl-CoA + NADH + H(+) [RHEA:31159]
  (3S)-hydroxydecanoyl-CoA + NAD(+) = 3-oxodecanoyl-CoA + NADH + H(+) [RHEA:31187]
  (3S)-hydroxyoctanoyl-CoA + NAD(+) = 3-oxooctanoyl-CoA + NADH + H(+) [RHEA:31195]
  (3S)-hydroxyhexadecanoyl-CoA = (2E)-hexadecenoyl-CoA + H2O [RHEA:31163]
  (3S)-3-hydroxydodecanoyl-CoA = (2E)-dodecenoyl-CoA + H2O [RHEA:31075]
  (3S)-hydroxyoctanoyl-CoA = (2E)-octenoyl-CoA + H2O [RHEA:31199]
  (3S)-hydroxytetradecanoyl-CoA + NAD(+) = 3-oxotetradecanoyl-CoA + NADH + H(+) [RHEA:31167]
  (3S)-3-hydroxydodecanoyl-CoA + NAD(+) = 3-oxododecanoyl-CoA + NADH + H(+) [RHEA:31179]
  1'-[1,2-di-(9Z,12Z-octadecadienoyl)-sn-glycero-3-phospho]-3'-[1-(9Z,12Z-octadecadienoyl)-sn-glycero-3-phospho]-glycerol + hexadecanoyl-CoA = 1'-[1,2-di-(9Z,12Z-octadecadienoyl)-sn-glycero-3-phospho]-3'-[1-(9Z,12Z-octadecadienoyl)-2-hexadecanoyl-sn-glycero-3-phospho]-glycerol + CoA [RHEA:43680]
  1'-[1,2-di-(9Z,12Z-octadecadienoyl)-sn-glycero-3-phospho]-3'-[1-(9Z,12Z-octadecadienoyl)-sn-glycero-3-phospho]-glycerol + (9Z,12Z)-octadecadienoyl-CoA = 1',3'-bis-[1,2-di-(9Z,12Z-octadecadienoyl)-sn-glycero-3-phospho]-glycerol + CoA [RHEA:43672]
  1'-[1,2-di-(9Z,12Z-octadecadienoyl)-sn-glycero-3-phospho]-3'-[1-(9Z,12Z-octadecadienoyl)-sn-glycero-3-phospho]-glycerol + (9Z)-octadecenoyl-CoA = 1'-[1,2-di-(9Z,12Z-octadecadienoyl)-sn-glycero-3-phospho]-3'-[1-(9Z,12Z-octadecadienoyl)-2-(9Z-octadecenoyl)-sn-glycero-3-phospho]-glycerol + CoA [RHEA:43676]
  a long-chain (3S)-3-hydroxy fatty acyl-CoA + NAD(+) = a long-chain 3-oxo-fatty acyl-CoA + NADH + H(+) [RHEA:52656]
Member: carnitine O-octanoyltransferase (EC 2.3.1.137). Genes: Crot (PSIHAE_R10814, A0A7K9C0R5)
  octanoyl-CoA + (R)-carnitine = O-octanoyl-(R)-carnitine + CoA [RHEA:17177]
  4,8-dimethylnonanoyl-CoA + (R)-carnitine = O-4,8-dimethylnonanoyl-(R)-carnitine + CoA [RHEA:44860]
Other members. Genes: Hsd17b4_0 (PSIHAE_R03995, A0A7K9C4X5)
